Path2Models BMID000000140511: Polyketide sugar unit biosynthesis
Organism: Taeniopygia guttata
1 reaction and 1 gene.
The model assigns no subsystems; reactions are grouped by the KEGG pathway of their KEGG reaction, so a group may be only a fragment of its pathway. Arrows are two-way because the pipeline did not curate directions.

1. dTDPglucose 4,6-hydro-lyase (MNXR5009_i), EC 4.2.1.46
   H2O + dTDP-4-dehydro-6-deoxy-alpha-D-glucose ⇌ dTDP-alpha-D-glucose  (intracellular)
   Genes: TGDS
   KEGG R06513